Organism: Jannaschia seosinensis. Proteins placed by automatic annotation (unreviewed entries).

Member: 3-hydroxyisobutyrate dehydrogenase (EC 1.1.1.31). Genes: mmsB (JSE7799_03554, A0A0M7BG31)
  3-hydroxy-2-methylpropanoate + NAD(+) = 2-methyl-3-oxopropanoate + NADH + H(+) [RHEA:17681]

Pathway: L-valine degradation (amino-acid degradation) in Jannaschia seosinensis.
